NAD biosynthesis in Longitalea SCSIO 12813

Genome GCF_030845195.1 (Bacteroidota); 5 of 9 orthologous groups present.

- NadC, Nicotinate-nucleotide pyrophosphorylase (COG0157; EC 2.4.2.19): RA156_RS00295 (WP_306641822.1, 280 aa)
- NadD, Nicotinate mononucleotide adenylyltransferase (COG1057; EC 2.7.7.18): RA156_RS15610 (WP_306641407.1, 199 aa)
- NadE, NAD+ synthase (COG0171; EC 6.3.1.5): RA156_RS11960 (WP_306640334.1, 262 aa)
- PncC, Nicotinamide mononucleotide deamidase (COG1546; EC 3.5.1.42): RA156_RS10500 (WP_306639987.1, 413 aa)
- NadR3, Ribosylnicotinamide kinase (COG3172; EC 2.7.1.22): RA156_RS00240 (WP_306641804.1, 168 aa)
Not found in this genome: NadB (COG0029), NadA (COG0379), PncB (COG1488), NadR (COG1056)
